GMP biosynthesis in Polaribacter gangjinensis

Class: Purine metabolism. Proteins placed by automatic annotation (unreviewed entries).

Sub-pathway: GMP from XMP (L-Gln route)
Step 1 of 1: GMP synthase (glutamine-hydrolyzing) (EC 6.3.5.2). Genes: guaA (BTO13_00390, A0A2S7W873)
  XMP + L-glutamine + ATP + H2O = GMP + L-glutamate + AMP + diphosphate + 2 H(+) [RHEA:11680]
